L-methionine biosynthesis via salvage pathway in Schaalia canis

Class: Amino-acid biosynthesis. Proteins placed by automatic annotation (unreviewed entries).

Other members. Genes: mtnN (EII11_10080, A0A3P1SDT8)
